One subsystem of Xam_BiGG_minimal_media (davidoctaviobotero/Xpm_metabolic_model), a genome-scale metabolic model of Xanthomonas phaseoli pv. manihotis str. CIO151: 9 reactions and 18 genes.
The model file names no subsystems; reactions are grouped by the subsystem or pathway that their identifiers have in BiGG, VMH, KEGG or MetaCyc, so a group may be only a fragment of its pathway.

1. Cysteine synthase, thioredoxin, EC 2.5.1.47, 2.5.1.49, 4.2.99.8
   O-Acetyl-L-serine + Thiosulfate + Reduced thioredoxin -> L-Cysteine + Oxidized thioredoxin + 2 H+ + hso3 + Acetate  (cytosol)
   Genes: 1185660.4.peg.3364 or 1185660.4.peg.3699

2. Alanyl aminopeptidase (cys-gly), EC 3.4.11.1, 3.4.11.2, 3.4.11.23
   L-Cysteine + Glycine <-> H2O + Cys Gly C5H10N2O3S  (cytosol)
   Genes: (1185660.4.peg.3572 or 1185660.4.peg.1672) or 1185660.4.peg.3472 or 1185660.4.peg.3347 or 1185660.4.peg.231 or 1185660.4.peg.3858 or 1185660.4.peg.231

3. Cysteine Desulfhydrase, EC 4.4.1.1, 4.4.1.28, 4.4.1.8
   L-Cysteine + H2O -> Pyruvate + Hydrogen sulfide + H+ + Ammonium  (cytosol)
   Genes: 1185660.4.peg.4403 or 1185660.4.peg.3490

4. Cysteine synthase, EC 2.5.1.47, 2.5.1.65
   O-Acetyl-L-serine + Hydrogen sulfide -> L-Cysteine + Acetate  (cytosol)
   Genes: 1185660.4.peg.3364 or 1185660.4.peg.3699

5. Sulfite reductase (NADPH2), EC 1.8.1.2
   3 NADPH + 4 H+ + hso3 <-> 3 H2O + 3 NADP+ + Hydrogen sulfide  (cytosol)
   Genes: 1185660.4.peg.3355 and 1185660.4.peg.3354

6. 3-mercaptopyruvate sulfurtransferase, EC 2.8.1.2
   Hydrogen cyanide + Mercaptopyruvate <-> Pyruvate + Thiocyanate  (cytosol)
   Genes: 1185660.4.peg.1115

7. Phosphoadenylyl-sulfate reductase (thioredoxin), EC 1.8.4.8
   Reduced thioredoxin + 3'-Phosphoadenylyl sulfate -> Adenosine 3',5'-bisphosphate + Oxidized thioredoxin + hso3 + 2 H+  (cytosol)
   Genes: unknown gene and 1185660.4.peg.3356

8. 3',5'-bisphosphate nucleotidase, EC 3.1.3.7, 3.1.3.97
   H2O + Adenosine 3',5'-bisphosphate -> Phosphate + AMP C10H12N5O7P  (cytosol)
   Genes: 1185660.4.peg.2793 or 1185660.4.peg.2792

9. Sulfate adenyltransferase, EC 2.7.7.4
   GDP C10H12N5O11P2 + Adenosine 5'-phosphosulfate + Diphosphate + Phosphate <-> H2O + ATP C10H12N5O13P3 + Sulfate + GTP C10H12N5O14P3  (cytosol)
   Genes: 1185660.4.peg.3353 and 1185660.4.peg.3352

Subsystem: Cysteine Metabolism